L-tryptophan biosynthesis in Terribacillus aidingensis

Class: Amino-acid biosynthesis. Proteins placed by automatic annotation (unreviewed entries).

Sub-pathway: L-tryptophan from chorismate
Step 1 of 5: anthranilate synthase (EC 4.1.3.27). Genes: trpE (SAMN05421503_0564, A0A285N923)
  chorismate + L-glutamine = anthranilate + pyruvate + L-glutamate + H(+) [RHEA:21732]
Step 2 of 5: anthranilate phosphoribosyltransferase (EC 2.4.2.18). Genes: trpD (SAMN05421503_0566, A0A285N4E9)
  N-(5-phospho-beta-D-ribosyl)anthranilate + diphosphate = 5-phospho-alpha-D-ribose 1-diphosphate + anthranilate [RHEA:11768]
Step 3 of 5: phosphoribosylanthranilate isomerase (EC 5.3.1.24). Genes: trpF (SAMN05421503_0568, A0A285N415)
  N-(5-phospho-beta-D-ribosyl)anthranilate = 1-(2-carboxyphenylamino)-1-deoxy-D-ribulose 5-phosphate [RHEA:21540]
Step 4 of 5: indole-3-glycerol-phosphate synthase (EC 4.1.1.48). Genes: trpC (SAMN05421503_0567, A0A285N933)
  1-(2-carboxyphenylamino)-1-deoxy-D-ribulose 5-phosphate + H(+) = (1S,2R)-1-C-(indol-3-yl)glycerol 3-phosphate + CO2 + H2O [RHEA:23476]
Step 5 of 5: tryptophan synthase (EC 4.2.1.20). Genes: trpA (SAMN05421503_0570, A0A285N458), trpB (SAMN05421503_0569, A0A285N8B9)
  (1S,2R)-1-C-(indol-3-yl)glycerol 3-phosphate + L-serine = D-glyceraldehyde 3-phosphate + L-tryptophan + H2O [RHEA:10532]
